Minicystis-rosea (paromita98/RECONSTRUCTION-OF-GENOME-SCALE-METABOLIC-MODEL): 2,2'-dihydroxybiphenyl degradation
Organism: Minicystis rosea
4 reactions and 1 gene.

reaction | equation | compartment | EC | gene rule | PMID
4-Oxalocrotonate carboxy-lyase | H+ + 4-Oxalocrotonate → CO2 + Oxopent-4-enoate | cytosol | 4.1.1.77 | - | -
2-hydroxybiphenyl,NADH:oxygen oxidoreductase (3-hydroxylating) | H+ + O2 + NADH + 2-Biphenylol → H2O + NAD + 3-Phenylcatechol | cytosol | 1.14.13.44 | NZ_CP016211_1_7886129_7887727 | -
2-Oxo-5-methyl-cis-muconate carboxy-lyase | H+ + 2-Oxo-5-methyl-cis-muconate → CO2 + 2-Hydroxy-cis-hex-2,4-dienoate | cytosol | 4.1.1.77 | - | -
4-oxalocrotonate carboxy-lyase | H+ + (2Z)-5-oxohex-2-enedioate → CO2 + 2-keto-4-pentenoate | cytosol | 4.1.1.77 | - | -